Cationic antimicrobial peptide (CAMP) resistance - Streptomyces griseorubiginosus
KEGG pathway sge01503
Organism: Streptomyces griseorubiginosus (Prokaryotes > Bacteria > Actinomycetota > Streptomyces)
The steps and any description are KEGG's general ones. This genome's genes are matched to them by orthology.
Class: Human Diseases > Drug resistance: antimicrobial

[Genes]
* DWG14_05984: N-acetylmuramoyl-L-alanine amidase [K01448; EC 3.5.1.28]
* cypB (DWG14_04235): Peptidyl-prolyl cis-trans isomerase B [K03767; EC 5.2.1.8]
